A KEGG organism pathway
Organism: Burkholderia latens (Prokaryotes > Bacteria > Betaproteobacteria > Burkholderia)
The steps and any description are KEGG's general ones. This genome's genes are matched to them by orthology.

Reaction sequence 1
Step 1: L-Aspartate => 4-Phospho-L-aspartate. ATP + L-Aspartate <=> ADP + 4-Phospho-L-aspartate (R00480, EC 2.7.2.4). Catalysed by aspartate kinase: WK25_10020.
Step 2: 4-Phospho-L-aspartate => L-Aspartate 4-semialdehyde. L-Aspartate 4-semialdehyde + Orthophosphate + NADP+ <=> 4-Phospho-L-aspartate + NADPH + H+ (R02291, EC 1.2.1.11). Catalysed by aspartate-semialdehyde dehydrogenase: WK25_22350.
Step 3: L-Aspartate 4-semialdehyde => (2S,4S)-4-Hydroxy-2,3,4,5-tetrahydrodipicolinate. L-Aspartate 4-semialdehyde + Pyruvate <=> (2S,4S)-4-Hydroxy-2,3,4,5-tetrahydrodipicolinate + H2O (R10147, EC 4.3.3.7). Catalysed by 4-hydroxy-tetrahydrodipicolinate synthase: WK25_07140, WK25_10140, WK25_14260, WK25_29280.
Step 4: (2S,4S)-4-Hydroxy-2,3,4,5-tetrahydrodipicolinate => 2,3,4,5-Tetrahydrodipicolinate. 2,3,4,5-Tetrahydrodipicolinate + NAD+ + H2O <=> (2S,4S)-4-Hydroxy-2,3,4,5-tetrahydrodipicolinate + NADH + H+ (R04198, EC 1.17.1.8). Catalysed by 4-hydroxy-tetrahydrodipicolinate reductase: WK25_03120. Alternatively: 2,3,4,5-Tetrahydrodipicolinate + NADP+ + H2O <=> (2S,4S)-4-Hydroxy-2,3,4,5-tetrahydrodipicolinate + NADPH + H+ (R04199, EC 1.17.1.8). Catalysed by 4-hydroxy-tetrahydrodipicolinate reductase: WK25_03120.
Step 5: 2,3,4,5-Tetrahydrodipicolinate => N-Succinyl-2-L-amino-6-oxoheptanedioate. Succinyl-CoA + 2,3,4,5-Tetrahydrodipicolinate + H2O <=> CoA + N-Succinyl-2-L-amino-6-oxoheptanedioate (R04365, EC 2.3.1.117). Catalysed by 2,3,4,5-tetrahydropyridine-2,6-dicarboxylate N-succinyltransferase: WK25_09780.
Step 6: N-Succinyl-2-L-amino-6-oxoheptanedioate <=> N-Succinyl-LL-2,6-diaminoheptanedioate. N-Succinyl-LL-2,6-diaminoheptanedioate + 2-Oxoglutarate <=> N-Succinyl-2-L-amino-6-oxoheptanedioate + L-Glutamate (R04475, EC 2.6.1.17). Catalysed by acetylornithine/N-succinyldiaminopimelate aminotransferase: argD (WK25_12080); N-succinyldiaminopimelate aminotransferase: WK25_09775.
Step 7: N-Succinyl-LL-2,6-diaminoheptanedioate => LL-2,6-Diaminoheptanedioate. N-Succinyl-LL-2,6-diaminoheptanedioate + H2O <=> Succinate + LL-2,6-Diaminoheptanedioate (R02734, EC 3.5.1.18). Catalysed by succinyl-diaminopimelate desuccinylase: WK25_09790.
Step 8: LL-2,6-Diaminoheptanedioate <=> meso-2,6-Diaminoheptanedioate (R02735, EC 5.1.1.7). Catalysed by diaminopimelate epimerase: WK25_14970.
Step 9: meso-2,6-Diaminoheptanedioate => L-Lysine. meso-2,6-Diaminoheptanedioate <=> L-Lysine + CO2 (R00451, EC 4.1.1.20). Catalysed by diaminopimelate decarboxylase: WK25_26665.

Further reactions
* 2-Oxoadipate <=> L-2-Aminoadipate. L-2-Aminoadipate + 2-Oxoglutarate <=> 2-Oxoadipate + L-Glutamate (R01939, EC 2.6.1.39). Catalysed by 2-aminoadipate transaminase: WK25_11480, WK25_20690.
* meso-2,6-Diaminoheptanedioate => UDP-N-acetylmuramoyl-L-alanyl-gamma-D-glutamyl-meso-2,6-diaminopimelate. ATP + UDP-N-acetylmuramoyl-L-alanyl-D-glutamate + meso-2,6-Diaminoheptanedioate <=> ADP + Orthophosphate + UDP-N-acetylmuramoyl-L-alanyl-gamma-D-glutamyl-meso-2,6-diaminopimelate (R02788, EC 6.3.2.13). Catalysed by UDP-N-acetylmuramoyl-L-alanyl-D-glutamate--2,6-diaminopimelate ligase: WK25_02660.
* UDP-N-acetylmuramoyl-L-alanyl-gamma-D-glutamyl-meso-2,6-diaminopimelate => UDP-N-acetylmuramoyl-L-alanyl-D-glutamyl-6-carboxy-L-lysyl-D-alanyl-D-alanine. ATP + UDP-N-acetylmuramoyl-L-alanyl-gamma-D-glutamyl-meso-2,6-diaminopimelate + D-Alanyl-D-alanine <=> ADP + Orthophosphate + UDP-N-acetylmuramoyl-L-alanyl-D-glutamyl-6-carboxy-L-lysyl-D-alanyl-D-alanine (R04617, EC 6.3.2.10). Catalysed by UDP-N-acetylmuramoyl-tripeptide--D-alanyl-D-alanine ligase: WK25_02665.
* L-Homoserine <=> L-Aspartate 4-semialdehyde. L-Homoserine + NAD+ <=> L-Aspartate 4-semialdehyde + NADH + H+ (R01773, EC 1.1.1.3). Catalysed by homoserine dehydrogenase: WK25_08975.
* L-Homoserine <=> L-Aspartate 4-semialdehyde. L-Homoserine + NADP+ <=> L-Aspartate 4-semialdehyde + NADPH + H+ (R01775, EC 1.1.1.3). Catalysed by homoserine dehydrogenase: WK25_08975.

This pathway is Lysine biosynthesis - Burkholderia latens.
KEGG pathway blat00300
Class: Metabolism > Amino acid metabolism

Modules complete in this genome
* Lysine biosynthesis, succinyl-DAP pathway, aspartate => lysine (M00016)
